Organism: Coprobacillus cateniformis. Proteins placed by automatic annotation (unreviewed entries).

Member: tRNA-guanosine(34) preQ1 transglycosylase (EC 2.4.2.29). Genes: tgt (HMPREF9488_01812, E7GAM2)
  7-aminomethyl-7-carbaguanine + guanosine(34) in tRNA = 7-aminomethyl-7-carbaguanosine(34) in tRNA + guanine [RHEA:24104]
Member: S-adenosylmethionine:tRNA ribosyltransferase-isomerase (EC 2.4.99.17). Genes: queA (HMPREF9488_01813, E7GAM3)
  7-aminomethyl-7-carbaguanosine(34) in tRNA + S-adenosyl-L-methionine = epoxyqueuosine(34) in tRNA + adenine + L-methionine + 2 H(+) [RHEA:32155]
Member: epoxyqueuosine reductase (EC 1.17.99.6). Genes: queH (HMPREF9488_01814, E7GAM4)
  epoxyqueuosine(34) in tRNA + AH2 = queuosine(34) in tRNA + A + H2O [RHEA:32159]

Pathway: tRNA-queuosine biosynthesis (trna modification) in Coprobacillus cateniformis.
